MapMan bin: Lipid metabolism > lipid droplet-associated activities > associated factor (LDAP)
Species: Beta vulgaris subsp. vulgaris
Database: MapMan bin assignment (MapMan store resource 534)
Identifier: 5.8.5
Parent bin: Lipid metabolism > lipid droplet-associated activities

Genes assigned to this bin (4):
- bv2_036560_hgny
- bv5_109480_rspd
- bv6_150840_zenp
- bv9_223960_sscr
